Organism: Petunia axillaris
Source: MapMan bin assignment (PLAZA 5.0)

Genes assigned to this bin (2):
- Peaxi162Scf00006g01617
- Peaxi162Scf00452g00229

MapMan bin: Protein homeostasis > ubiquitin-proteasome system > ubiquitin-fold protein conjugation > RUB/NEDD8 conjugation (neddylation) > RUB ligase E3 activities > RUB ligase E3 protein (DCN1)
Identifier: 19.2.2.3.4.2
Parent bin: Protein homeostasis > ubiquitin-proteasome system > ubiquitin-fold protein conjugation > RUB/NEDD8 conjugation (neddylation) > RUB ligase E3 activities
